Histidine metabolism - Xanthomonas hawaiiensis
KEGG pathway xha00340
Organism: Xanthomonas hawaiiensis (Prokaryotes > Bacteria > other Gammaproteobacteria > Xanthomonas)
The steps and any description are KEGG's general ones. This genome's genes are matched to them by orthology.
Only part of this genome's gene assignments is listed here.
Class: Metabolism > Amino acid metabolism

[Histidine biosynthesis, PRPP => histidine (module M00026, complete in this genome)]
Step 1: 5-Phospho-alpha-D-ribose 1-diphosphate <=> 1-(5-Phospho-D-ribosyl)-ATP. 1-(5-Phospho-D-ribosyl)-ATP + Diphosphate <=> ATP + 5-Phospho-alpha-D-ribose 1-diphosphate (R01071, EC 2.4.2.17). Catalysed by ATP phosphoribosyltransferase: hisG (PG878_11665).
Step 2: 1-(5-Phospho-D-ribosyl)-ATP => Phosphoribosyl-AMP. 1-(5-Phospho-D-ribosyl)-ATP + H2O <=> Phosphoribosyl-AMP + Diphosphate (R04035, EC 3.6.1.31). Catalysed by phosphoribosyl-AMP cyclohydrolase / phosphoribosyl-ATP pyrophosphohydrolase: hisIE (PG878_11630).
Step 3: Phosphoribosyl-AMP => 5-(5-Phospho-D-ribosylaminoformimino)-1-(5-phosphoribosyl)-imidazole-4-carboxamide. Phosphoribosyl-AMP + H2O <=> 5-(5-Phospho-D-ribosylaminoformimino)-1-(5-phosphoribosyl)-imidazole-4-carboxamide (R04037, EC 3.5.4.19). Catalysed by phosphoribosyl-AMP cyclohydrolase / phosphoribosyl-ATP pyrophosphohydrolase: hisIE.
Step 4: 5-(5-Phospho-D-ribosylaminoformimino)-1-(5-phosphoribosyl)-imidazole-4-carboxamide <=> N-(5'-Phospho-D-1'-ribulosylformimino)-5-amino-1-(5''-phospho-D-ribosyl)-4-imidazolecarboxamide (R04640, EC 5.3.1.16). Catalysed by phosphoribosylformimino-5-aminoimidazole carboxamide ribotide isomerase: hisA (PG878_11640).
Step 5: N-(5'-Phospho-D-1'-ribulosylformimino)-5-amino-1-(5''-phospho-D-ribosyl)-4-imidazolecarboxamide => D-erythro-1-(Imidazol-4-yl)glycerol 3-phosphate. N-(5'-Phospho-D-1'-ribulosylformimino)-5-amino-1-(5''-phospho-D-ribosyl)-4-imidazolecarboxamide + L-Glutamine <=> D-erythro-1-(Imidazol-4-yl)glycerol 3-phosphate + 1-(5'-Phosphoribosyl)-5-amino-4-imidazolecarboxamide + L-Glutamate (R04558, EC 4.3.2.10). Catalysed by imidazole glycerol-phosphate synthase subunit HisF: hisF (PG878_11635); imidazole glycerol-phosphate synthase subunit HisH: hisH (PG878_11645).
Step 6: D-erythro-1-(Imidazol-4-yl)glycerol 3-phosphate => 3-(Imidazol-4-yl)-2-oxopropyl phosphate. D-erythro-1-(Imidazol-4-yl)glycerol 3-phosphate <=> 3-(Imidazol-4-yl)-2-oxopropyl phosphate + H2O (R03457, EC 4.2.1.19). Catalysed by imidazoleglycerol-phosphate dehydratase / histidinol-phosphatase: hisB (PG878_11650).
Step 7: 3-(Imidazol-4-yl)-2-oxopropyl phosphate <=> L-Histidinol phosphate. Reaction R03243.
Step 8: L-Histidinol phosphate => L-Histidinol. L-Histidinol phosphate + H2O <=> L-Histidinol + Orthophosphate (R03013, EC 3.1.3.15). Catalysed by imidazoleglycerol-phosphate dehydratase / histidinol-phosphatase: hisB.
Step 9: L-Histidinol => L-Histidinal. L-Histidinol + NAD+ <=> L-Histidinal + NADH + H+ (R03012, EC 1.1.1.23). Catalysed by histidinol dehydrogenase: hisD (PG878_11660).
Step 10: L-Histidinal => L-Histidine. L-Histidinal + H2O + NAD+ <=> L-Histidine + NADH + H+ (R01163, EC 1.1.1.23). Catalysed by histidinol dehydrogenase: hisD.

[Histidine degradation, histidine => N-formiminoglutamate => glutamate (module M00045, complete in this genome)]
Step 1: L-Histidine => Urocanate. L-Histidine <=> Urocanate + Ammonia (R01168, EC 4.3.1.3). Catalysed by histidine ammonia-lyase: hutH (PG878_09605).
Step 2: Urocanate => 4-Imidazolone-5-propanoate. Reaction R02914.
Step 3: 4-Imidazolone-5-propanoate => N-Formimino-L-glutamate. 4-Imidazolone-5-propanoate + H2O <=> N-Formimino-L-glutamate (R02288, EC 3.5.2.7). Catalysed by imidazolonepropionase: hutI (PG878_09610).
Step 4: N-Formimino-L-glutamate => N-Formyl-L-glutamate. Reaction R02286.
Step 5: N-Formyl-L-glutamate => L-Glutamate. N-Formyl-L-glutamate + H2O <=> Formate + L-Glutamate (R00525, EC 3.5.1.68). Catalysed by N-formylglutamate deformylase: hutG (PG878_09600).

[Further reactions]
- L-Glutamate + L-Cysteine => gamma-L-Glutamyl-L-cysteine. ATP + L-Glutamate + L-Cysteine <=> ADP + Orthophosphate + gamma-L-Glutamyl-L-cysteine (R00894, EC 6.3.2.2). Catalysed by glutamate---cysteine ligase: PG878_16325.
- L-Histidine => Hercynine. L-Histidine + 3 S-Adenosyl-L-methionine + H+ <=> Hercynine + 3 S-Adenosyl-L-homocysteine (R01169, EC 2.1.1.44). Catalysed by L-histidine Nalpha-methyltransferase: egtD (PG878_05915).

[Modules complete in this genome]
- Histidine biosynthesis, PRPP => histidine (M00026)
- Histidine degradation, histidine => N-formiminoglutamate => glutamate (M00045)
